UDP-alpha-D-glucuronate biosynthesis in Synechocystis sp. PCC 6803 substr. Kazusa

Class: Nucleotide-sugar biosynthesis. Proteins placed by automatic annotation (unreviewed entries).

Sub-pathway: UDP-alpha-D-glucuronate from UDP-alpha-D-glucose
Step 1 of 1: UDP-glucose 6-dehydrogenase (EC 1.1.1.22). Genes: slr1299 (P72834)
  UDP-alpha-D-glucose + 2 NAD(+) + H2O = UDP-alpha-D-glucuronate + 2 NADH + 3 H(+) [RHEA:23596]
